# SPATA46
Organism: Homo sapiens
Evidence: text mining, prediction, high-throughput screens or automatic expansion of pathway diagrams; not curated as such by hand
Identifier: Q5T0L3
Protein name: Spermatogenesis-associated protein 46

Text-mined or predicted regulation:
- Transcription factors without a cited paper, each regulates transcription of SPATA46: EGR1, SOX2 [PAZAR, DoRothEA confidence D]; GATA2, STAT3, TAL1 [ENCODE-proximal]; ZNF197 [ReMap, DoRothEA confidence D]